Organism: Sphingopyxis terrae subsp. ummariensis. Proteins placed by automatic annotation (unreviewed entries).

Sub-pathway: 7,8-dihydroneopterin triphosphate from GTP
Step 1 of 1: GTP cyclohydrolase I (EC 3.5.4.16). Genes: folE (SAMN06295984_0834, A0A1Y6EKW9), folE (SAMN06295984_1139, A0A1Y6EUN7)
  GTP + H2O = 7,8-dihydroneopterin 3'-triphosphate + formate + H(+) [RHEA:17473]

Pathway: 7,8-dihydroneopterin triphosphate biosynthesis (cofactor biosynthesis) in Sphingopyxis terrae subsp. ummariensis.
